Glycolysis in Trichormus variabilis ATCC 29413

Class: Carbohydrate degradation. Proteins placed by automatic annotation (unreviewed entries).

Sub-pathway: D-glyceraldehyde 3-phosphate and glycerone phosphate from D-glucose
Step 4 of 4: fructose-bisphosphate aldolase (EC 4.1.2.13). Genes: Ava_2492 (Q3MA79)
  beta-D-fructose 1,6-bisphosphate = D-glyceraldehyde 3-phosphate + dihydroxyacetone phosphate [RHEA:14729]

Sub-pathway: pyruvate from D-glyceraldehyde 3-phosphate
Step 5 of 5: pyruvate kinase (EC 2.7.1.40). Genes: Ava_1694 (Q3MCH0), Ava_0494 (Q3MFW8)
  pyruvate + ATP = phosphoenolpyruvate + ADP + H(+) [RHEA:18157]
